DTTP biosynthesis in Papilio xuthus

Class: Pyrimidine metabolism. Proteins placed by automatic annotation (unreviewed entries).

Other members. Genes: RR46_05223 (A0A194Q5Z3)
